A KEGG organism pathway
Organism: Mycobacterium canettii CIPT 140070017 (Prokaryotes > Bacteria > Actinomycetota > Mycobacterium)
Derived from the reference map by orthology, which does not show that the pathway is active here.

## Reaction sequence 1
(1) Acetyl-CoA + Oxaloacetate <=> Citrate. Citrate + CoA <=> Acetyl-CoA + H2O + Oxaloacetate (R00351, EC 2.3.3.1, 2.3.3.5). Catalysed by citrate synthase: citA (BN45_20181), gltA (BN45_20188); 2-methylcitrate synthase: gltA (BN45_30181).
(2) Citrate <=> cis-Aconitate. Citrate <=> cis-Aconitate + H2O (R01325, EC 4.2.1.3). Catalysed by aconitate hydratase A / 2-methylisocitrate dehydratase: acnA (BN45_30574).
(3) cis-Aconitate <=> Isocitrate. Isocitrate <=> cis-Aconitate + H2O (R01900, EC 4.2.1.3). Catalysed by aconitate hydratase A / 2-methylisocitrate dehydratase: acnA.
(4) Isocitrate => Glyoxylate. Isocitrate <=> Succinate + Glyoxylate (R00479, EC 4.1.3.1). Catalysed by isocitrate/methylisocitrate lyase: icl (BN45_10516), aceA (BN45_50186).
(5) Acetyl-CoA + Glyoxylate <=> (S)-Malate. (S)-Malate + CoA <=> Acetyl-CoA + H2O + Glyoxylate (R00472, EC 2.3.3.9). Catalysed by malate synthase: glcB (BN45_50100).
(6) (S)-Malate <=> Oxaloacetate. (S)-Malate + NAD+ <=> Oxaloacetate + NADH + H+ (R00342, EC 1.1.1.37). Catalysed by malate dehydrogenase: mdh (BN45_30303).

## Reaction sequence 2
(1) Propanoyl-CoA => (S)-Methylmalonyl-CoA. ATP + Propanoyl-CoA + HCO3- <=> ADP + Orthophosphate + (S)-Methylmalonyl-CoA (R01859, EC 6.4.1.3). Catalysed by acetyl-CoA/propionyl-CoA/long-chain acyl-CoA carboxylase, biotin carboxylase, biotin carboxyl carrier protein: accA (BN45_60323); acetyl-CoA/propionyl-CoA carboxylase carboxyl transferase subunit: accD (BN45_50579); propionyl-CoA/long-chain acyl-CoA carboxylase carboxyl transferase subunit: accD (BN45_60317); acyl-CoA carboxylase epsilon subunit: BN45_60319.
(2) (S)-Methylmalonyl-CoA => (R)-Methylmalonyl-CoA. (R)-Methylmalonyl-CoA <=> (S)-Methylmalonyl-CoA (R02765, EC 5.1.99.1). Catalysed by methylmalonyl-CoA/ethylmalonyl-CoA epimerase: BN45_30403.
(3) (R)-Methylmalonyl-CoA <=> Succinyl-CoA (R00833, EC 5.4.99.2). Catalysed by methylmalonyl-CoA mutase: mutA (BN45_30594), mutB (BN45_30595).

## Further reactions
Acetyl-CoA => Acetoacetyl-CoA. 2 Acetyl-CoA <=> CoA + Acetoacetyl-CoA (R00238, EC 2.3.1.9). Catalysed by acetyl-CoA C-acetyltransferase: ltp (BN45_100014), fadA (BN45_10267), fadA (BN45_20150), BN45_20211, fadA (BN45_30114), fadA (BN45_30404), BN45_50132.
(2S)-Ethylmalonyl-CoA <=> (2R)-Ethylmalonyl-CoA (R09979, EC 5.1.99.1). Catalysed by methylmalonyl-CoA/ethylmalonyl-CoA epimerase: BN45_30403.
2-Phosphoglycolate => Glycolate. 2-Phosphoglycolate + H2O <=> Glycolate + Orthophosphate (R01334, EC 3.1.3.18). Catalysed by phosphoglycolate phosphatase: BN45_50564.
Glycolate + Oxygen <=> Glyoxylate + Hydrogen peroxide (R00475, EC 1.1.3.15). Catalysed by glycolate dehydrogenase FAD-linked subunit: BN45_30322, BN45_50614.
Glycine => L-Serine. 5,10-Methylenetetrahydrofolate + Glycine + H2O <=> Tetrahydrofolate + L-Serine (R00945, EC 2.1.2.1). Catalysed by glycine hydroxymethyltransferase: glyA (BN45_10082), glyA (BN45_30135).
Glycine => Ammonia. Glycine + Tetrahydrofolate + NAD+ <=> 5,10-Methylenetetrahydrofolate + Ammonia + CO2 + NADH + H+ (R01221, EC 1.4.1.27). Catalysed by glycine cleavage system P protein (glycine dehydrogenase): gcvP (BN45_50095); dihydrolipoyl dehydrogenase: lpd (BN45_10511); glycine cleavage system T protein (aminomethyltransferase): gcvT (BN45_50537); glycine cleavage system H protein: gcvH (BN45_50089).
Oxalyl-CoA => Formyl-CoA. Oxalyl-CoA <=> Formyl-CoA + CO2 (R01908, EC 4.1.1.8). Catalysed by oxalyl-CoA decarboxylase: oxcA (BN45_10135).
2-Oxoglutarate + Glyoxylate => 2-Hydroxy-3-oxoadipate. 2-Hydroxy-3-oxoadipate + CO2 <=> 2-Oxoglutarate + Glyoxylate (R00474, EC 2.2.1.5). Catalysed by multifunctional 2-oxoglutarate metabolism enzyme: kgd (BN45_30312).
Glycolate => Glyoxylate. Glycolate + Acceptor <=> Glyoxylate + Reduced acceptor (R00476, EC 1.1.99.14). Catalysed by glycolate dehydrogenase FAD-linked subunit: BN45_30322, BN45_50614.
L-Glutamate => L-Glutamine. ATP + L-Glutamate + Ammonia <=> ADP + Orthophosphate + L-Glutamine (R00253, EC 6.3.1.2). Catalysed by glutamine synthetase: glnA (BN45_50144), glnA (BN45_50548), glnA (BN45_50550), glnA (BN45_51258).
D-Glycerate => 2-Phospho-D-glycerate. D-Glycerate + ATP <=> 2-Phospho-D-glycerate + ADP (R08572, EC 2.7.1.165). Catalysed by glycerate 2-kinase: BN45_50531.
Acetate => Acetyl-CoA. ATP + Acetate + CoA <=> AMP + Diphosphate + Acetyl-CoA (R00235, EC 6.2.1.1). Catalysed by acetyl-CoA synthetase: acs (BN45_110020).
N-Formylderivatives => Formate. 10-Formyltetrahydrofolate + H2O <=> Formate + Tetrahydrofolate (R00944, EC 3.5.1.10). Catalysed by formyltetrahydrofolate deformylase: purU (BN45_51377).

This pathway is Glyoxylate and dicarboxylate metabolism - Mycobacterium canettii CIPT 140070017.
KEGG pathway mcz00630
Class: Metabolism > Carbohydrate metabolism

## Modules complete in this genome
Glyoxylate cycle (M00012)
Propanoyl-CoA metabolism, propanoyl-CoA => succinyl-CoA (M00741)
Glycine cleavage system (M00621)
